EMBL GEMs Kangiella koreensis DSM 16069: Transport
Organism: Kangiella koreensis DSM 16069
35 reactions and 33 genes.
The model file names no subsystems; reactions are grouped by the subsystem or pathway that their identifiers have in BiGG, VMH, KEGG or MetaCyc, so a group may be only a fragment of its pathway.

1. 5 Methylthio D ribose transport inout via proton symport
   5-Methylthio-D-ribose [extracellular space] + H+ [extracellular space] <=> 5-Methylthio-D-ribose [cytosol] + H+ [cytosol]

2. Cadminum transport out via antiport
   Cadmium [cytosol] + H+ [extracellular space] + Potassium [extracellular space] => H+ [cytosol] + Potassium [cytosol] + Cadmium [extracellular space]
   Genes: WP_012801200.1

3. Citrate transport in via Ni complex
   Citrate [extracellular space] + H+ [extracellular space] + Nickel [extracellular space] => Citrate [cytosol] + H+ [cytosol] + Nickel [cytosol]

4. Copper export via ATPase, EC 3.6.3.4
   ATP [cytosol] + Cu2+ [cytosol] + H2O [cytosol] => ADP [cytosol] + H+ [cytosol] + Phosphate [cytosol] + Cu2+ [extracellular space]
   Genes: WP_012801202.1

5. D-alanine transport via proton symport
   D-Alanine [extracellular space] + H+ [extracellular space] <=> D-Alanine [cytosol] + H+ [cytosol]
   Genes: WP_012801335.1

6. D-serine transport via proton symport
   H+ [extracellular space] + D-Serine [extracellular space] <=> H+ [cytosol] + D-Serine [cytosol]
   Genes: WP_012801335.1

7. Fructose 6 phosphate transport via phosphate antiport
   2 Phosphate [cytosol] + D-Fructose 6-phosphate [extracellular space] => D-Fructose 6-phosphate [cytosol] + 2 Phosphate [extracellular space]

8. Iron  III  dicitrate transport via ABC system
   ATP [cytosol] + H2O [cytosol] + 2 Citrate [extracellular space] + Fe3+ [extracellular space] => ADP [cytosol] + 2 Citrate [cytosol] + Fe3+ [cytosol] + H+ [cytosol] + Phosphate [cytosol]
   Genes: WP_012800432.1

9. Folate transport via proton simport
   H+ [extracellular space] + Folate [extracellular space] <=> H+ [cytosol] + Folate [cytosol]

10. D-fructose transport via PEP:Pyr PTS
   Phosphoenolpyruvate [cytosol] + D-Fructose [extracellular space] => D-Fructose 1-phosphate [cytosol] + Pyruvate [cytosol]
   Genes: WP_012800580.1

11. Glucose 1 phosphate transport via phosphate antiport
   2 Phosphate [cytosol] + D-Glucose 1-phosphate [extracellular space] => D-Glucose 1-phosphate [cytosol] + 2 Phosphate [extracellular space]

12. L-glutamate transport via ABC system, EC 3.6.3.21
   ATP [cytosol] + H2O [cytosol] + L-Glutamate [extracellular space] => ADP [cytosol] + L-Glutamate [cytosol] + H+ [cytosol] + Phosphate [cytosol]
   Genes: WP_015781045.1 and WP_015781584.1

13. L glutamate transport via proton symport  reversible
   L-Glutamate [extracellular space] + H+ [extracellular space] <=> L-Glutamate [cytosol] + H+ [cytosol]
   Genes: WP_012800716.1

14. Na+/glutamate symport
   L-Glutamate [extracellular space] + Sodium [extracellular space] => L-Glutamate [cytosol] + Sodium [cytosol]
   Genes: WP_012800716.1

15. Glycine betaine transport via proton symport, reversible
   Glycine betaine [extracellular space] + H+ [extracellular space] <=> Glycine betaine [cytosol] + H+ [cytosol]
   Genes: WP_012801280.1

16. Hexadecanoate transport via proton symport
   H+ [periplasm] + Hexadecanoate (n-C16:0) [periplasm] => H+ [cytosol] + Hexadecanoate (n-C16:0) [cytosol]
   Genes: WP_012801298.1

17. L histidine reversible transport via proton symport
   H+ [extracellular space] + L-Histidine [extracellular space] <=> H+ [cytosol] + L-Histidine [cytosol]
   Genes: WP_012801227.1

18. Potassium transport via uniport (facilitated diffusion)
   Potassium [extracellular space] => Potassium [cytosol]
   Genes: WP_012800174.1

19. L-leucine transport in via sodium symport
   L-Leucine [periplasm] + Sodium [periplasm] <=> L-Leucine [cytosol] + Sodium [cytosol]

20. L lysine transport out via proton antiport reversible
   L-Lysine [cytosol] + H+ [extracellular space] => H+ [cytosol] + L-Lysine [extracellular space]
   Genes: WP_012800280.1

21. Malate HNa lactate antiporter
   L-Lactate [cytosol] + Sodium [cytosol] + 2 H+ [extracellular space] + L-Malate [extracellular space] => 2 H+ [cytosol] + L-Malate [cytosol] + L-Lactate [extracellular space] + Sodium [extracellular space]
   Genes: WP_012801329.1

22. Magnesium transport in/out via permease (no H+)
   Magnesium [extracellular space] => Magnesium [cytosol]
   Genes: WP_012800578.1 or WP_012801144.1

23. Manganese transport in via proton symport
   H+ [extracellular space] + Mn2+ [extracellular space] => H+ [cytosol] + Mn2+ [cytosol]
   Genes: WP_012800497.1

24. NADH: quinone oxidoreductas, NQR-type
   4 H+ [cytosol] + Sodium [cytosol] + NADH [cytosol] + Ubiquinone-8 [cytosol] => NAD+ [cytosol] + Ubiquinol-8 [cytosol] + 3 H+ [periplasm] + Sodium [periplasm]
   Genes: WP_015781368.1 and WP_015781369.1 and WP_015781370.1 and WP_015781371.1 and WP_015781372.1 and WP_015781373.1

25. Octadecanoate transport via proton symport
   H+ [periplasm] + Octadecanoate (n-C18:0) [periplasm] => H+ [cytosol] + Octadecanoate (n-C18:0) [cytosol]
   Genes: WP_012800924.1

26. Octadecenoate transport via proton symport
   H+ [periplasm] + Octadecenoate (n-C18:1) [periplasm] => H+ [cytosol] + Octadecenoate (n-C18:1) [cytosol]
   Genes: WP_012800924.1

27. Ornithine transport in via proton symport
   H+ [extracellular space] + L Ornithine [extracellular space] => H+ [cytosol] + L Ornithine [cytosol]

28. Phosphate transport in/out via three Na+ symporter
   3 Sodium [extracellular space] + Phosphate [extracellular space] => 3 Sodium [cytosol] + Phosphate [cytosol]
   Genes: WP_012801293.1

29. Ferredoxin:NAD oxidoreductase ( 2 protons traslocation)
   3 H+ [cytosol] + NAD+ [cytosol] + Ferredoxin (reduced form 4:2) [cytosol] => NADH [cytosol] + 2 H+ [extracellular space] + Ferredoxin (oxidized form 4:2) [cytosol]
   Genes: WP_012800872.1 and WP_012800873.1 and WP_012800874.1 and WP_012800875.1 and WP_012800876.1 and WP_012800877.1

30. Sulfate transport in via proton symport
   H+ [extracellular space] + Sulfate [extracellular space] => H+ [cytosol] + Sulfate [cytosol]
   Genes: WP_012800842.1

31. Sulfur diffusion
   Sulfur [extracellular space] <=> Sulfur [cytosol]
   Genes: none (spontaneous)

32. Thymine transport inout via proton symport
   H+ [extracellular space] + Thymine [extracellular space] <=> H+ [cytosol] + Thymine [cytosol]

33. Zinc transport out via antiport
   Zinc [cytosol] + H+ [extracellular space] + Potassium [extracellular space] => H+ [cytosol] + Potassium [cytosol] + Zinc [extracellular space]
   Genes: WP_012801200.1

34. Nitrite transport in via proton symport, reversible
   H+ [extracellular space] + Nitrite [extracellular space] <=> H+ [cytosol] + Nitrite [cytosol]
   Genes: WP_012801271.1

35. Nitrate transport in via nitrite antiport
   Nitrite [cytosol] + Nitrate [extracellular space] => Nitrate [cytosol] + Nitrite [extracellular space]
   Genes: WP_012801271.1

Genes: WP_012801200.1, WP_012801202.1, WP_012801335.1, WP_012800432.1, WP_012800580.1, WP_015781045.1, WP_015781584.1, WP_012800716.1, WP_012801280.1, WP_012801298.1, WP_012801227.1, WP_012800174.1, WP_012800280.1, WP_012801329.1, WP_012800578.1, WP_012801144.1, WP_012800497.1, WP_015781368.1, WP_015781369.1, WP_015781370.1, WP_015781371.1, WP_015781372.1, WP_015781373.1, WP_012801271.1, WP_012800924.1, WP_012801293.1, WP_012800872.1, WP_012800873.1, WP_012800874.1, WP_012800875.1, WP_012800876.1, WP_012800877.1, WP_012800842.1